CDKAL1: predicted functional interactions
Reactome functional interaction network. Organism: Homo sapiens.

- CDKAL1 has a predicted functional interaction (classifier score) with TYW1B (0.93), TYW3 (0.91).